Biotin biosynthesis in Echinicola soli

Class: Cofactor biosynthesis. Proteins placed by automatic annotation (unreviewed entries).

Sub-pathway: 7,8-diaminononanoate from 8-amino-7-oxononanoate (SAM route)
Step 1 of 1: adenosylmethionine--8-amino-7-oxononanoate transaminase (EC 2.6.1.62). Genes: bioA (FKX85_13225, A0A514CJD9)
  (8S)-8-amino-7-oxononanoate + S-adenosyl-L-methionine = S-adenosyl-4-methylsulfanyl-2-oxobutanoate + (7R,8S)-7,8-diammoniononanoate [RHEA:16861]

Sub-pathway: biotin from 7,8-diaminononanoate
Step 1 of 2: dethiobiotin synthase (EC 6.3.3.3). Genes: bioD (FKX85_00465, A0A514CCQ7)
  (7R,8S)-7,8-diammoniononanoate + CO2 + ATP = (4R,5S)-dethiobiotin + ADP + phosphate + 3 H(+) [RHEA:15805]
  (7R,8S)-8-amino-7-(carboxyamino)nonanoate + ATP = (4R,5S)-dethiobiotin + ADP + phosphate + H(+) [RHEA:63684]
Step 2 of 2: biotin synthase (EC 2.8.1.6). Genes: bioB (FKX85_12315, A0A514CIX1)
  (4R,5S)-dethiobiotin + (sulfur carrier)-SH + 2 reduced [2Fe-2S]-[ferredoxin] + 2 S-adenosyl-L-methionine = (sulfur carrier)-H + biotin + 2 5'-deoxyadenosine + 2 L-methionine + 2 oxidized [2Fe-2S]-[ferredoxin] [RHEA:22060]
